Teichoic acid biosynthesis - Pseudomonas putida DOT-T1E
KEGG pathway ppx00552
Organism: Pseudomonas putida DOT-T1E (Prokaryotes > Bacteria > other Gammaproteobacteria > Pseudomonas)
The steps and any description are KEGG's general ones. This genome's genes are matched to them by orthology.
Class: Metabolism > Glycan biosynthesis and metabolism

Reactions
* di-trans,poly-cis-Undecaprenyl diphosphate => di-trans,poly-cis-Undecaprenyl phosphate. di-trans,poly-cis-Undecaprenyl diphosphate + H2O <=> di-trans,poly-cis-Undecaprenyl phosphate + Orthophosphate (R05627, EC 3.6.1.27). Catalysed by undecaprenyl-diphosphatase: T1E_4537.
* D-Alanine + (DAG)1 (Glc)2 (GlcNAc)1 (Gro)2 (*)1 (P)2 => (Ala)1 (DAG)1 (Glc)2 (GlcNAc)1 (Gro)2 (*)1 (P)2. ATP + D-Alanine + G13185 <=> AMP + Diphosphate + G13186 (R12812, EC 6.1.1.13). Catalysed by D-alanine--poly(phosphoribitol) ligase subunit 1: dhbF (T1E_1010).
* D-Alanine + (DAG)1 (Gal)2 (Glc)1 (Gro)2 (*)1 (P)2 => (Ala)1 (DAG)1 (Gal)2 (Glc)1 (Gro)2 (*)1 (P)2. ATP + D-Alanine + G13192 <=> AMP + Diphosphate + G13193 (R12904, EC 6.1.1.13). Catalysed by D-alanine--poly(phosphoribitol) ligase subunit 1: dhbF.
* N-Acetyl-alpha-D-glucosaminyl-diphospho-ditrans,octacis-undecaprenol + UDP-N-acetyl-D-mannosamine => N-Acetyl-beta-D-mannosaminyl-(1->4)-N-acetyl-alpha-D-glucosaminyl-diphospho-ditrans,octacis-undecaprenol. UDP-N-acetyl-D-mannosamine + N-Acetyl-alpha-D-glucosaminyl-diphospho-ditrans,octacis-undecaprenol <=> N-Acetyl-beta-D-mannosaminyl-(1->4)-N-acetyl-alpha-D-glucosaminyl-diphospho-ditrans,octacis-undecaprenol + UDP (R06129, EC 2.4.1.187). Catalysed by N-acetylglucosaminyldiphosphoundecaprenol N-acetyl-beta-D-mannosaminyltransferase: T1E_1082.
* D-Alanine + alpha-Glycosylated WTA => (Ala)1 (Glc)1 (GlcNAc)1 (Gro)2 (ManNAc)1 (*)1 (P)2 (PP-Und)1. ATP + D-Alanine + alpha-Glycosylated WTA <=> AMP + Diphosphate + G13180 (R12863, EC 6.1.1.13). Catalysed by D-alanine--poly(phosphoribitol) ligase subunit 1: dhbF.
* D-Alanine + beta-Glycosylated WTA => (Ala)1 (Glc)1 (GlcNAc)1 (Gro)1 (ManNAc)1 (Rib-ol)2 (*)1 (P)3 (PP-Und)1. ATP + D-Alanine + beta-Glycosylated WTA <=> AMP + Diphosphate + G13171 (R12867, EC 6.1.1.13). Catalysed by D-alanine--poly(phosphoribitol) ligase subunit 1: dhbF.
* D-Alanine + alpha-O-GlcNAcylated WTA => (Ala)1 (GlcNAc)2 (Gro)2 (ManNAc)1 (Rib-ol)1 (*)1 (P)3 (PP-Und)1. ATP + D-Alanine + alpha-O-GlcNAcylated WTA <=> AMP + Diphosphate + G13175 (R12871, EC 6.1.1.13). Catalysed by D-alanine--poly(phosphoribitol) ligase subunit 1: dhbF.
* D-Alanine + beta-O-GlcNAcylated WTA => (Ala)1 (GlcNAc)2 (Gro)2 (ManNAc)1 (Rib-ol)1 (*)1 (P)3 (PP-Und)1. ATP + D-Alanine + beta-O-GlcNAcylated WTA <=> AMP + Diphosphate + G13177 (R12873, EC 6.1.1.13). Catalysed by D-alanine--poly(phosphoribitol) ligase subunit 1: dhbF.
* D-Alanine + (GlcNAc)2 (Gro)2 (ManNAc)1 (Rib-ol)1 (*)1 (P)3 (PP-Und)1 => (Ala)1 (GlcNAc)2 (Gro)2 (ManNAc)1 (Rib-ol)1 (*)1 (P)3 (PP-Und)1. ATP + D-Alanine + G13178 <=> AMP + Diphosphate + G13179 (R12875, EC 6.1.1.13). Catalysed by D-alanine--poly(phosphoribitol) ligase subunit 1: dhbF.
* UDP-N-acetyl-alpha-D-glucosamine => UDP-2-acetamido-4-dehydro-2,6-dideoxyglucose. UDP-N-acetyl-alpha-D-glucosamine <=> UDP-2-acetamido-4-dehydro-2,6-dideoxyglucose + H2O (R10266, EC 4.2.1.135). Catalysed by UDP-N-acetylglucosamine 4,6-dehydratase: cap1D (T1E_3064).
